Organism: Kluyveromyces lactis NRRL Y-1140. Proteins placed by automatic annotation (unreviewed entries).

Sub-pathway: succinate from succinyl-CoA (ligase route)
Step 1 of 1: succinate--CoA ligase (ADP-forming) (EC 6.2.1.5). Genes: KLLA0_E03235g (Q6CPP8), KLLA0_A05478g (Q6CXU7)
  succinate + ATP + CoA = succinyl-CoA + ADP + phosphate [RHEA:17661]

Sub-pathway: fumarate from succinate (eukaryal route)
Step 1 of 1: succinate dehydrogenase (EC 1.3.5.1). Genes: KLLA0_D04444g (F2Z614), KLLA0_E00683g (Q6CQ12)
  a quinone + succinate = fumarate + a quinol [RHEA:40523]

Pathway: tricarboxylic acid cycle (carbohydrate metabolism) in Kluyveromyces lactis NRRL Y-1140.
